One subsystem of EMBL GEMs Mycoplasma feriruminatoris G5847, a genome-scale metabolic model of Mycoplasma feriruminatoris G5847: 30 reactions and 3 genes.
The model file names no subsystems; reactions are grouped by the subsystem or pathway that their identifiers have in BiGG, VMH, KEGG or MetaCyc, so a group may be only a fragment of its pathway.

1. 4 aminobutyrate reversible transport in via proton symport
   4-Aminobutanoate [extracellular space] + H+ [extracellular space] <=> 4-Aminobutanoate [cytosol] + H+ [cytosol]

2. Acetaldehyde reversible transport
   Acetaldehyde [extracellular space] <=> Acetaldehyde [cytosol]
   Genes: none (spontaneous)

3. N-acetylneuraminate proton symport
   N-Acetylneuraminate [extracellular space] + H+ [extracellular space] => N-Acetylneuraminate [cytosol] + H+ [cytosol]

4. Butyrate transport via proton symport, reversible
   Butyrate (n-C4:0) [extracellular space] + H+ [extracellular space] <=> Butyrate (n-C4:0) [cytosol] + H+ [cytosol]

5. Benzoate transport (diffusion)
   Benzoate [extracellular space] <=> Benzoate [cytosol]
   Genes: none (spontaneous)

6. CO2 transporter via diffusion
   CO2 [extracellular space] <=> CO2 [cytosol]
   Genes: none (spontaneous)

7. Ethanolamine transport via diffusion  extracellular
   Ethanolamine [extracellular space] <=> Ethanolamine [cytosol]

8. Formate transport via diffusion
   Formate [extracellular space] <=> Formate [cytosol]

9. Guanosine transport in via proton symport
   Guanosine [extracellular space] + H+ [extracellular space] => Guanosine [cytosol] + H+ [cytosol]

10. H2O transport via diffusion
   H2O [extracellular space] <=> H2O [cytosol]
   Genes: none (spontaneous)

11. H2St
   Hydrogen sulfide [extracellular space] <=> Hydrogen sulfide [cytosol]
   Genes: none (spontaneous)

12. Hypoxanthine transport
   Hypoxanthine [extracellular space] <=> Hypoxanthine [cytosol]

13. Potassium reversible transport  via proton symport
   H+ [extracellular space] + Potassium [extracellular space] => H+ [cytosol] + Potassium [cytosol]
   Genes: WP_008362554.1 or (WP_008362553.1 and WP_008362554.1)

14. LYStiDF
   L-Lysine [extracellular space] <=> L-Lysine [cytosol]

15. Maltopentaose transport via ABC system
   ATP [cytosol] + H2O [cytosol] + Maltopentaose [extracellular space] => ADP [cytosol] + H+ [cytosol] + Maltopentaose [cytosol] + Phosphate [cytosol]

16. L methionine reversible transport via proton symport
   H+ [extracellular space] + L-Methionine [extracellular space] <=> H+ [cytosol] + L-Methionine [cytosol]

17. Sodium proton antiporter (H:NA is 1.5)
   2 Sodium [cytosol] + 3 H+ [extracellular space] => 3 H+ [cytosol] + 2 Sodium [extracellular space]

18. Ammonia reversible transport
   Ammonium [extracellular space] <=> Ammonium [cytosol]
   Genes: none (spontaneous)

19. NMN transport via NMN glycohydrolase, EC 3.2.2.14
   H2O [cytosol] + NMN [extracellular space] => H+ [cytosol] + Nicotinamide [cytosol] + Alpha-D-Ribose 5-phosphate [cytosol]

20. O2 transport  diffusion
   O2 [extracellular space] <=> O2 [cytosol]
   Genes: none (spontaneous)

21. Ornithine transport via diffusion
   Ornithine [extracellular space] <=> Ornithine [cytosol]

22. Pantothenate sodium symporter
   Sodium [extracellular space] + (R)-Pantothenate [extracellular space] <=> Sodium [cytosol] + (R)-Pantothenate [cytosol]

23. L proline reversible transport via proton symport
   H+ [extracellular space] + L-Proline [extracellular space] <=> H+ [cytosol] + L-Proline [cytosol]
   Genes: MFERI15220_RS01830 [WP_008362809_1]

24. Na+/Proline-L symporter
   Sodium [extracellular space] + L-Proline [extracellular space] => Sodium [cytosol] + L-Proline [cytosol]
   Genes: MFERI15220_RS01830 [WP_008362809_1]

25. Pyridoxine transport via diffusion
   Pyridoxine [extracellular space] <=> Pyridoxine [cytosol]

26. Succinate transport via proton symport
   H+ [extracellular space] + Succinate [extracellular space] <=> H+ [cytosol] + Succinate [cytosol]

27. Thymidine transport in via sodium symport
   Sodium [extracellular space] + Thymidine [extracellular space] => Sodium [cytosol] + Thymidine [cytosol]

28. Thiamine transport in via proton symport
   H+ [extracellular space] + Thiamin [extracellular space] => H+ [cytosol] + Thiamin [cytosol]

29. Xanthine reversible transport
   Xanthine [extracellular space] <=> Xanthine [cytosol]

30. Xanthosine transport in via proton symport
   H+ [extracellular space] + Xanthosine [extracellular space] <=> H+ [cytosol] + Xanthosine [cytosol]

Subsystem: Transport, extracellular